MapMan bin: Protein modification > glycosylation > N-linked glycosylation > dolichol-phosphate-linked oligosaccharide precursor assembly > alpha-1,2-mannosyltransferase (ALG9)
Species: Solanum tuberosum
Database: MapMan bin assignment (PLAZA 5.0)
Identifier: 18.1.1.4.8
Parent bin: Protein modification > glycosylation > N-linked glycosylation > dolichol-phosphate-linked oligosaccharide precursor assembly

Genes assigned to this bin (1):
- LOC102605628 (dol-P-Man:Man(6)GlcNAc(2)-PP-Dol alpha-1,2-mannosyltransferase)
